MapMan bin: Lipid metabolism > lipid degradation > triacylglycerol lipase activities > diacyl-/triacylglycerol lipase activities > lipase (OBL)
Species: Setaria italica
Database: MapMan bin assignment (PLAZA 5.0)
Identifier: 5.7.1.2.3
Parent bin: Lipid metabolism > lipid degradation > triacylglycerol lipase activities > diacyl-/triacylglycerol lipase activities

Genes assigned to this bin (3):
- Seita.1G332000
- Seita.4G082600
- Seita.7G266300
